superpathway of isoleucine and valine biosynthesis

Organism: Quercus suber
Source: CorkoakCyc enzyme list, placed on PMN pathways by enzyme name (computationally predicted pathway/genome database)

Reactions in order:
[L-valine biosynthesis]
1. H+ + 2 pyruvate => (S)-2-acetolactate + CO2 (EC 2.2.1.6; ACETOLACTSYN-RXN)
   enzyme: acetolactate synthase, encoded by LOC112006423, LOC112021754, LOC112021926, LOC111993194, LOC112023235, LOC112028578, LOC112029197, LOC112030812, LOC112012241, LOC111985254, LOC112036811, LOC112036880, LOC112001567
2. (S)-2-acetolactate + NADPH + H+ => (2R)-2,3-dihydroxy-3-methylbutanoate + NADP+ (EC 1.1.1.86; ACETOLACTREDUCTOISOM-RXN)
   enzyme: (2R)-2,3-dihydroxy-3-methylbutanoate:NADP+ oxidoreductase (isomerizing), encoded by LOC112008039, LOC112031359, LOC111999873, LOC112002027
3. (2R)-2,3-dihydroxy-3-methylbutanoate => 3-methyl-2-oxobutanoate + H2O (EC 4.2.1.9; DIHYDROXYISOVALDEHYDRAT-RXN)
   enzyme: 2,3-dihydroxy-isovalerate dehydratase, encoded by LOC111989836, LOC112005740, LOC112025739, LOC112010122, LOC112038823, LOC112015417
4. L-glutamate + 3-methyl-2-oxobutanoate <=> L-valine + 2-oxoglutarate (EC 2.6.1.42; BRANCHED-CHAINAMINOTRANSFERVAL-RXN)
   no enzyme is linked to this step in the database
[L-isoleucine biosynthesis I (from threonine)]
5. L-threonine => (Z)-2-aminobutenoate + H2O (RXN-15122)
   enzyme: threonine deaminase, encoded by LOC111991403, LOC111992416, LOC111994838, LOC111997153, LOC111985791, LOC112001229, LOC111988647
6. (Z)-2-aminobutenoate => 2-iminobutanoate (RXN-15121; spontaneous)
7. 2-iminobutanoate + H2O => 2-oxobutanoate + ammonium (EC 3.5.99.10; RXN-15123; spontaneous)
   follows step 5
8. H+ + pyruvate + 2-oxobutanoate => (S)-2-aceto-2-hydroxybutanoate + CO2 (EC 2.2.1.6; ACETOOHBUTSYN-RXN)
   no enzyme is linked to this step in the database
   follows step 5
9. H+ + (S)-2-aceto-2-hydroxybutanoate + NADPH => (R)-2,3-dihydroxy-3-methylpentanoate + NADP+ (EC 1.1.1.86; ACETOOHBUTREDUCTOISOM-RXN)
   no enzyme is linked to this step in the database
10. (R)-2,3-dihydroxy-3-methylpentanoate => (3S)-3-methyl-2-oxopentanoate + H2O (EC 4.2.1.9; DIHYDROXYMETVALDEHYDRAT-RXN)
   no enzyme is linked to this step in the database
11. L-glutamate + (3S)-3-methyl-2-oxopentanoate => L-isoleucine + 2-oxoglutarate (EC 2.6.1.42; BRANCHED-CHAINAMINOTRANSFERILEU-RXN)
   no enzyme is linked to this step in the database

Genes (30): LOC112006423, LOC112021754, LOC112021926, LOC111993194, LOC112023235, LOC112028578, LOC112029197, LOC112030812, LOC112012241, LOC111985254, LOC112036811, LOC112036880, LOC112001567, LOC112008039, LOC112031359, LOC111999873, LOC112002027, LOC111989836, LOC112005740, LOC112025739, LOC112010122, LOC112038823, LOC112015417, LOC111991403, LOC111992416, LOC111994838, LOC111997153, LOC111985791, LOC112001229, LOC111988647

Identifier: ILE-VAL-PWY
Pathway class: Amino acid families
Sub-pathways: L-isoleucine biosynthesis I (from threonine); L-valine biosynthesis
Evidence in the reference record: computational
